# RNA processing > pre-mRNA splicing > U2-type-intron-specific major spliceosome > U2 small nuclear ribonucleoprotein particle (snRNP)

Organism: Citrus clementina
Source: MapMan bin assignment (PLAZA 5.0)

RNA processing > pre-mRNA splicing > U2-type-intron-specific major spliceosome > U2 small nuclear ribonucleoprotein particle (snRNP) > protein factor (U2A) (1):
- LOC18035172 (U2 small nuclear ribonucleoprotein A')

RNA processing > pre-mRNA splicing > U2-type-intron-specific major spliceosome > U2 small nuclear ribonucleoprotein particle (snRNP) > snRNP-associated protein (SR140) (1):
LOC18054267

RNA processing > pre-mRNA splicing > U2-type-intron-specific major spliceosome > U2 small nuclear ribonucleoprotein particle (snRNP) > U2AF pre-RNA splicing auxiliary factor heterodimer (5):
LOC18040077 LOC18037151 LOC18040163 LOC18053544 LOC18035198

RNA processing > pre-mRNA splicing > U2-type-intron-specific major spliceosome > U2 small nuclear ribonucleoprotein particle (snRNP) > protein factor (U2B) (1):
LOC18040851

RNA processing > pre-mRNA splicing > U2-type-intron-specific major spliceosome > U2 small nuclear ribonucleoprotein particle (snRNP) > splicing factor 3A complex (3):
- LOC18039097 (splicing factor 3A subunit 2)
- LOC18031774 (splicing factor SF3a60 homolog)
- LOC18053292 (probable splicing factor 3A subunit 1)

RNA processing > pre-mRNA splicing > U2-type-intron-specific major spliceosome > U2 small nuclear ribonucleoprotein particle (snRNP) > splicing factor 3B complex (8):
Ciclev10006607m.g LOC18032668 LOC18037130 LOC18038009 LOC18043959 LOC18050803 LOC18053332 LOC18055335

RNA processing > pre-mRNA splicing > U2-type-intron-specific major spliceosome > U2 small nuclear ribonucleoprotein particle (snRNP) > pre-mRNA splicing factor (PHF5) (1):
- LOC18034967 (PHD finger-like domain-containing protein 5B)

RNA processing > pre-mRNA splicing > U2-type-intron-specific major spliceosome > U2 small nuclear ribonucleoprotein particle (snRNP) > pre-mRNA splicing factor (SPF30) (1):
LOC18040497

RNA processing > pre-mRNA splicing > U2-type-intron-specific major spliceosome > U2 small nuclear ribonucleoprotein particle (snRNP) > pre-mRNA splicing factor (SPF31) (1):
- LOC18035104 (dnaJ homolog subfamily C member 8)

RNA processing > pre-mRNA splicing > U2-type-intron-specific major spliceosome > U2 small nuclear ribonucleoprotein particle (snRNP) > pre-mRNA splicing factor (SF1) (1):
- LOC18031835 (splicing factor-like protein 1)

Identifier: 16.2.1.2
Parent bin: RNA processing > pre-mRNA splicing > U2-type-intron-specific major spliceosome
Child terms with annotated genes: RNA processing > pre-mRNA splicing > U2-type-intron-specific major spliceosome > U2 small nuclear ribonucleoprotein particle (snRNP) > protein factor (U2A) (1); RNA processing > pre-mRNA splicing > U2-type-intron-specific major spliceosome > U2 small nuclear ribonucleoprotein particle (snRNP) > snRNP-associated protein (SR140) (1); RNA processing > pre-mRNA splicing > U2-type-intron-specific major spliceosome > U2 small nuclear ribonucleoprotein particle (snRNP) > U2AF pre-RNA splicing auxiliary factor heterodimer (5); RNA processing > pre-mRNA splicing > U2-type-intron-specific major spliceosome > U2 small nuclear ribonucleoprotein particle (snRNP) > protein factor (U2B) (1); RNA processing > pre-mRNA splicing > U2-type-intron-specific major spliceosome > U2 small nuclear ribonucleoprotein particle (snRNP) > splicing factor 3A complex (3); RNA processing > pre-mRNA splicing > U2-type-intron-specific major spliceosome > U2 small nuclear ribonucleoprotein particle (snRNP) > splicing factor 3B complex (8); RNA processing > pre-mRNA splicing > U2-type-intron-specific major spliceosome > U2 small nuclear ribonucleoprotein particle (snRNP) > pre-mRNA splicing factor (PHF5) (1); RNA processing > pre-mRNA splicing > U2-type-intron-specific major spliceosome > U2 small nuclear ribonucleoprotein particle (snRNP) > pre-mRNA splicing factor (SPF30) (1); RNA processing > pre-mRNA splicing > U2-type-intron-specific major spliceosome > U2 small nuclear ribonucleoprotein particle (snRNP) > pre-mRNA splicing factor (SPF31) (1); RNA processing > pre-mRNA splicing > U2-type-intron-specific major spliceosome > U2 small nuclear ribonucleoprotein particle (snRNP) > pre-mRNA splicing factor (SF1) (1)
